# DNA replication - Raphidiopsis curvata
KEGG pathway rcs03030
Organism: Raphidiopsis curvata (Prokaryotes > Bacteria > Cyanobacteriota > Raphidiopsis)
Genes are placed on KEGG's reference pathway by orthology. The organism may not use every step.
Class: Genetic Information Processing > Replication and repair

## Genes
* NIES932_08390: DNA polymerase III alpha subunit [K02337; EC 2.7.7.7]
* NIES932_22900: nucleic acid-binding OB-fold tRNA/helicase-type protein [K02337; EC 2.7.7.7]
* NIES932_06150: DNA polymerase III subunit gamma/tau [K02343; EC 2.7.7.7]
* NIES932_24240: DNA polymerase III subunit delta' [K02341; EC 2.7.7.7]
* NIES932_08780: DNA polymerase III subunit delta [K02340; EC 2.7.7.7]
* NIES932_06310: DNA polymerase IF1 subunit beta [K02338; EC 2.7.7.7]
* NIES932_23640: replicative DNA helicase [K02314; EC 5.6.2.3]
* NIES932_30120: DNA primase [K02316; EC 2.7.7.101]
* NIES932_18910: single-strand-binding protein [K03111]
* NIES932_09310: ribonuclease H [K03469; EC 3.1.26.4]
* NIES932_11610: ribonuclease HII/HIII [K03470; EC 3.1.26.4]
* NIES932_25960: DNA ligase, NAD-dependent [K01972; EC 6.5.1.2]
